# Endocytosis - Bos indicus (zebu cattle)
KEGG pathway biu04144
Organism: Bos indicus (zebu cattle) (Eukaryotes > Animals > Mammals > Artiodactyla)
Genes are placed on KEGG's reference pathway by orthology. The organism may not use every step.
Class: Cellular Processes > Transport and catabolism

Interactions and regulation (reference wiring, genes placed by orthology)
* Key: -> activation, -| inhibition, => induced expression, =| repressed expression, --- binding, -+- dissociation, ..> indirect effect, -/- lost interaction, ... state change.
* TGFBR1/TGFBR2 phosphorylates SMAD3
* the complex of SH3KBP1 + SH3GL1 group (SH3GL1, SH3GL2, SH3GL3, SH3GLB1, SH3GLB2) + CBL/CBLB/CBLC --- EGFR group (EGFR, PDGFRA, FGFR2, FGFR3, FGFR4, IGF1R)
* the complex of EPN1/EPN2/EPN3 + EPS15/EPS15L1 --- EGFR group
* the complex of CLTA/CLTB/CLTC + AP2A1 group (AP2A1, AP2B1, AP2M1, AP2S1) --- EHD2
* CBL group (CBL, CBLB, CBLC, NEDD4, NEDD4L, MDM2, TRAF6, RNF41, ITCH, SMURF2, SMURF1) ubiquitinates EGFR group
* the complex of LDLRAP1 + DAB2 --- LDLR
* The complex of GRK7 group (GRK7, GRK1, GRK2, GRK3, GRK5, GRK4, GRK6) + ARRB1/ARRB2 phosphorylates CCR5 group (CCR5, CXCR2, CXCR4, 109570482 [CXCR1])
* RHOA --- IL2RA/IL2RB/IL2RG
* SRC phosphorylates CAV1/CAV2/CAV3
* EHD3 --- RBSN
* RBSN --- RAB4A; EHD1
* RAB4A --- RUFY2/RUFY1
* EHD1 --- RAB11FIP1/RAB11FIP5
* RAB11FIP1/RAB11FIP5 --- RAB11A/RAB11B
* VPS45 --- RBSN
* CHMP5 --- VPS4A/VPS4B
* VPS4A/VPS4B --- VTA1
* CHMP7 --- CHMP4A/CHMP4B/CHMP4C
* CHMP4A/CHMP4B/CHMP4C --- PDCD6IP
* CHMP1A/CHMP1B/109571639 [CHMP1] --- the complex of VPS4A/VPS4B + VTA1; CHMP2A/CHMP2B
* HGS --- STAM2/STAM
* MVB12A/MVB12B --- PDCD6IP

Genes
* PIP5K1A (109555129): phosphatidylinositol 4-phosphate 5-kinase type-1 alpha isoform X1 [K00889; EC 2.7.1.68]
* PIP5K1C (109561764): phosphatidylinositol 4-phosphate 5-kinase type-1 gamma isoform X1 [K00889; EC 2.7.1.68]
* PIP5K1B (109562486): phosphatidylinositol 4-phosphate 5-kinase type-1 beta [K00889; EC 2.7.1.68]
* GRK7 (109564588): rhodopsin kinase [K00909; EC 2.7.11.14]
* GRK1 (109567107): rhodopsin kinase [K00909; EC 2.7.11.14]
* GRK2 (109554452): beta-adrenergic receptor kinase 1 [K00910; EC 2.7.11.15]
* GRK3 (109571286): beta-adrenergic receptor kinase 2 isoform X1 [K00910; EC 2.7.11.15]
* PLD1 (109558091): phospholipase D1 isoform X1 [K01115; EC 3.1.4.4]
* PLD2 (109574235): phospholipase D2 [K01115; EC 3.1.4.4]
* DNM1 (109566503): dynamin-1 isoform X1 [K01528; EC 3.6.5.5]
* DNM3 (109570608): dynamin-3 isoform X1 [K01528; EC 3.6.5.5]
* 109560940: GTPase HRas-like [K02833]
* TRAF6 (109565970): LOW QUALITY PROTEIN: TNF receptor-associated factor 6-like [K03175; EC 2.3.2.27]
* HSPA8 (109569622): heat shock cognate 71 kDa protein [K03283]
* 109577025: heat shock 70 kDa protein 1-like [K03283]
* 109577026: heat shock 70 kDa protein 1A isoform X1 [K03283]
* HSPA6 (109578169): heat shock 70 kDa protein 6 [K03283]
* 109570482: C-X-C chemokine receptor type 2 [K04175]
* CCR5 (109576398): C-C chemokine receptor type 5 [K04180]
* CXCR4 (109568167): C-X-C chemokine receptor type 4 [K04189]
* PARD3 (109567918): partitioning defective 3 homolog [K04237]
* EGFR (109576048): epidermal growth factor receptor [K04361; EC 2.7.10.1]
* PDGFRA (109560475): platelet-derived growth factor receptor alpha [K04363; EC 2.7.10.1]
* TGFBR2 (109576148): TGF-beta receptor type-2 [K04388; EC 2.7.11.30]
* CDC42 (109574100): cell division control protein 42 homolog [K04393]
* ARRB1 (109569642): beta-arrestin-1 isoform X1 [K04439]
* ARRB2 (109573821): LOW QUALITY PROTEIN: beta-arrestin-2 [K04439]
* RHOA (109576171): transforming protein RhoA [K04513]
* CLTA (109563034): clathrin light chain A isoform X1 [K04644]
* CLTB (109561880): clathrin light chain B [K04645]
* CLTC (109573167): clathrin heavy chain 1 [K04646]
* TGFBR1 (109563078): TGF-beta receptor type-1 [K04674; EC 2.7.11.30]
* SMURF2 (109573324): E3 ubiquitin-protein ligase SMURF2 [K04678; EC 2.3.2.26]
* SMURF1 (109578592): E3 ubiquitin-protein ligase SMURF1 isoform X1 [K04678; EC 2.3.2.26]
* ZFYVE9 (109556296): MAD, mothers against decapentaplegic interacting protein [K04679]
* ZFYVE16 (109562285): zinc finger FYVE domain-containing protein 16 isoform X1 [K04679]
* STAM2 (109567597): LOW QUALITY PROTEIN: signal transducing adapter molecule 2 [K04705]
* STAM (109567984): signal transducing adapter molecule 1 isoform X1 [K04705]
* CBL (109568806): E3 ubiquitin-protein ligase CBL [K04707; EC 2.3.2.27]
* CXCR2 (109570475): C-X-C chemokine receptor type 2 [K05050]
* IL2RA (109567961): interleukin-2 receptor subunit alpha [K05068]
* IL2RB (109559534): interleukin-2 receptor subunit beta [K05069]
* IL2RG (109555190): cytokine receptor common subunit gamma [K05070]
* IGF1R (109575129): insulin-like growth factor 1 receptor [K05087; EC 2.7.10.1]
* FGFR2 (109553142): fibroblast growth factor receptor 2 isoform X1 [K05093; EC 2.7.10.1]
* FGFR3 (109560724): fibroblast growth factor receptor 3 isoform X1 [K05094; EC 2.7.10.1]
* FGFR4 (109561893): fibroblast growth factor receptor 4 isoform X1 [K05095; EC 2.7.10.1]
* ITCH (109567383): E3 ubiquitin-protein ligase Itchy homolog isoform X1 [K05632; EC 2.3.2.26]
* SRC (109567428): proto-oncogene tyrosine-protein kinase Src [K05704; EC 2.7.10.2]
* GIT1 (109574032): ARF GTPase-activating protein GIT1 [K05737]
* ARPC5L (109566463): actin-related protein 2/3 complex subunit 5-like protein isoform X1 [K05754]
* ARPC4 (109576104): actin-related protein 2/3 complex subunit 4 [K05755]
* ARPC3 (109571388): actin-related protein 2/3 complex subunit 3 [K05756]
* ARPC1B (109566896): actin-related protein 2/3 complex subunit 1B [K05757]
* ARPC1A (109578095): actin-related protein 2/3 complex subunit 1A [K05757]
* ARPC2 (109570492): actin-related protein 2/3 complex subunit 2 [K05758]
* PRKCI (109558232): protein kinase C iota type [K06069; EC 2.7.11.13]
* PARD6A (109572619): partitioning defective 6 homolog alpha isoform X1 [K06093]
* PARD6G (109577957): partitioning defective 6 homolog gamma [K06093]
* CAV1 (109557414): caveolin-1 isoform X1 [K06278]
* TFRC (109556162): transferrin receptor protein 1 isoform X1 [K06503]
* IGF2R (109564096): cation-independent mannose-6-phosphate receptor [K06564]
* MDM2 (109558399): E3 ubiquitin-protein ligase Mdm2 [K06643; EC 2.3.2.27]
* 109561936: H-2 class I histocompatibility antigen, Q10 alpha chain-like isoform X1 [K06751]
* 109576723: LOW QUALITY PROTEIN: BOLA class I histocompatibility antigen, alpha chain BL3-6-like [K06751]
* 109577067: BOLA class I histocompatibility antigen, alpha chain BL3-7-like isoform X1 [K06751]
* 109577074: BOLA class I histocompatibility antigen, alpha chain BL3-6-like isoform X1 [K06751]
* 109577076: BOLA class I histocompatibility antigen, alpha chain BL3-7-like isoform X1 [K06751]
* 109577078: LOW QUALITY PROTEIN: BOLA class I histocompatibility antigen, alpha chain BL3-7-like [K06751]
* 109577080: LOW QUALITY PROTEIN: BOLA class I histocompatibility antigen, alpha chain BL3-6-like [K06751]
* 109577083: BOLA class I histocompatibility antigen, alpha chain BL3-7-like isoform X1 [K06751]
* 109577088: BOLA class I histocompatibility antigen, alpha chain BL3-7 isoform X1 [K06751]
* 109577113: LOW QUALITY PROTEIN: BOLA class I histocompatibility antigen, alpha chain BL3-7-like [K06751]
* RAB35 (109570932): ras-related protein Rab-35 [K07876]
* RAB4A (109553772): ras-related protein Rab-4A [K07879]
* RAB5A (109561892): ras-related protein Rab-5A [K07887]
* RAB5B (109559382): ras-related protein Rab-5B [K07888]
* RAB5C (109574120): ras-related protein Rab-5C [K07889]
* RAB22A (109567298): ras-related protein Rab-22A isoform X1 [K07891]
* RAB31 (109577670): ras-related protein Rab-31 [K07891]
* RAB7A (109576146): ras-related protein Rab-7a [K07897; EC 3.6.5.2]
* RAB8A (109561469): ras-related protein Rab-8A [K07901]
* RAB10 (109566317): ras-related protein Rab-10 [K07903]
* RAB11A (109564694): ras-related protein Rab-11A [K07904]
* RAB11B (109561666): ras-related protein Rab-11B [K07905]
* ARF1 (109561356): ADP-ribosylation factor 1 [K07937]
* 109574209: ADP-ribosylation factor 2 [K07937]
* ARF3 (109559151): ADP-ribosylation factor 3 [K07938]
* ARF4 (109575958): ADP-ribosylation factor 4 [K07939]
* ARF5 (109557594): ADP-ribosylation factor 5 [K07940]
* ARF6 (109565013): ADP-ribosylation factor 6 [K07941]
* GRK5 (109553055): G protein-coupled receptor kinase 5 [K08291; EC 2.7.11.16]
* GRK4 (109560743): G protein-coupled receptor kinase 4 isoform X1 [K08291; EC 2.7.11.16]
* GRK6 (109561904): G protein-coupled receptor kinase 6 isoform X1 [K08291; EC 2.7.11.16]
* DNAJC6 (109556846): DnaJ homolog subfamily C member 6 [K09526]
* PML (109575524): protein PML isoform X1 [K10054; EC 2.3.2.-]
* CAPZA1 (109555925): F-actin-capping protein subunit alpha-1 [K10364]
* CAPZA2 (109557410): F-actin-capping protein subunit alpha-2 [K10364]
* CAPZA3 (109558801): F-actin-capping protein subunit alpha-3 [K10364]
* CAPZB (109574426): F-actin-capping protein subunit beta isoform X1 [K10365]
* KIF5A (109559319): kinesin heavy chain [K10396; EC 5.6.1.3]
* KIF5C (109567916): kinesin heavy chain [K10396; EC 5.6.1.3]
* KIF5B (109567994): kinesin-1 heavy chain isoform X1 [K10396; EC 5.6.1.3]
* NEDD4 (109565102): E3 ubiquitin-protein ligase NEDD4 isoform X1 [K10591; EC 2.3.2.26]
* SH3GL1 (109561742): endophilin-A [K11247]
* SH3GL2 (109562867): endophilin-A [K11247]
* SH3GL3 (109575707): endophilin-A [K11247]
* SH3GLB1 (109556103): endophilin-B1 [K11248]
* AP2A1 (109571782): LOW QUALITY PROTEIN: AP-2 complex subunit alpha-1 [K11824]
* AP2B1 (109573850): AP-2 complex subunit beta isoform X1 [K11825]
* AP2M1 (109557437): AP-2 complex subunit mu isoform X1 [K11826]
* AP2S1 (109572907): AP-2 complex subunit sigma [K11827]
* USP8 (109565132): ubiquitin carboxyl-terminal hydrolase 8 [K11839; EC 3.4.19.12]
* STAMBP (109565929): STAM-binding protein isoform X1 [K11866; EC 3.4.19.12]
* RNF41 (109559369): LOW QUALITY PROTEIN: E3 ubiquitin-protein ligase NRDP1 [K11981; EC 2.3.2.27]
* HGS (109573715): hepatocyte growth factor-regulated tyrosine kinase substrate [K12182]
* TSG101 (109554477): tumor susceptibility gene 101 protein isoform X1 [K12183]
* VPS28 (109568398): vacuolar protein sorting-associated protein 28 homolog [K12184]
* VPS37A (109553419): vacuolar protein sorting-associated protein 37A [K12185]
* VPS37C (109554547): vacuolar protein sorting-associated protein 37C [K12185]
* VPS37B (109570909): vacuolar protein sorting-associated protein 37B [K12185]
* VPS37D (109578848): vacuolar protein sorting-associated protein 37D [K12185]
* MVB12A (109561434): ESCRT-I complex subunit MVB12 [K12186]
* MVB12B (109565648): ESCRT-I complex subunit MVB12 [K12186]
* SNF8 (109573702): vacuolar-sorting protein SNF8 [K12188]
* VPS25 (109574101): vacuolar protein-sorting-associated protein 25 [K12189]
* VPS36 (109566752): vacuolar protein-sorting-associated protein 36 isoform X1 [K12190]
* CHMP2A (109571628): charged multivesicular body protein 2a [K12191]
* CHMP2B (109562036): charged multivesicular body protein 2b [K12192]
* CHMP3 (109566154): charged multivesicular body protein 3 [K12193]
* CHMP4A (109564774): charged multivesicular body protein 4a [K12194]
* CHMP4B (109567684): charged multivesicular body protein 4b [K12194]
* CHMP6 (109573754): charged multivesicular body protein 6 [K12195]
* VPS4A (109571987): vacuolar protein sorting-associated protein 4A isoform X1 [K12196]
* VPS4B (109577861): vacuolar protein sorting-associated protein 4B [K12196]
* 109571639: charged multivesicular body protein 1a-like [K12197]
* CHMP1A (109572807): charged multivesicular body protein 1a [K12197]
* CHMP1B (109577814): charged multivesicular body protein 1b [K12197]
* CHMP5 (109563172): charged multivesicular body protein 5 [K12198]
* VTA1 (109563996): vacuolar protein sorting-associated protein VTA1 [K12199]
* PDCD6IP (109575826): programmed cell death 6-interacting protein [K12200]
* EHD2 (109572567): EH domain-containing protein 2 [K12469]
* SH3KBP1 (109555281): SH3 domain-containing kinase-binding protein 1 [K12470]
* EPN1 (109571848): epsin [K12471]
* EPN2 (109573904): epsin [K12471]
* EPN3 (109574356): epsin [K12471]
* EPS15 (109556874): epidermal growth factor receptor substrate 15 [K12472]
* EPS15L1 (109561463): epidermal growth factor receptor substrate 15 [K12472]
* LDLR (109561609): low-density lipoprotein receptor isoform X1 [K12473]
* LDLRAP1 (109573681): low density lipoprotein receptor adapter protein 1 [K12474]
* DAB2 (109574881): disabled homolog 2 [K12475]
* EHD3 (109566253): EH domain-containing protein 3 [K12476]
* EHD4 (109564979): EH domain-containing protein 4 [K12477]
* EEA1 (109558337): early endosome antigen 1 [K12478]
* VPS45 (109555583): vacuolar protein sorting-associated protein 45 [K12479]
* RABEP1 (109573232): Rab GTPase-binding effector protein 1 [K12480]
* RBSN (109576203): rabenosyn-5 [K12481]
* RUFY2 (109553724): RUN and FYVE domain-containing protein 1/2 [K12482]
* RUFY1 (109561339): RUN and FYVE domain-containing protein 1/2 [K12482]
* EHD1 (109554367): EH domain-containing protein 1 [K12483]
* RAB11FIP1 (109553549): Rab11 family-interacting protein 1/2/5 [K12484]
* RAB11FIP5 (109565938): Rab11 family-interacting protein 1/2/5 [K12484]
* RAB11FIP4 (109574354): Rab11 family-interacting protein 3/4 [K12485]
* RAB11FIP3 (109578524): Rab11 family-interacting protein 3/4 [K12485]
* SMAP2 (109556907): stromal membrane-associated protein [K12486]
* SMAP1 (109563453): stromal membrane-associated protein [K12486]
* GIT2 (109570936): G protein-coupled receptor kinase interactor 2 [K12487]
* ASAP2 (109565609): Arf-GAP with SH3 domain, ANK repeat and PH domain-containing protein [K12488]
* ASAP1 (109568486): Arf-GAP with SH3 domain, ANK repeat and PH domain-containing protein [K12488]
* ASAP3 (109573952): Arf-GAP with SH3 domain, ANK repeat and PH domain-containing protein [K12488]
* ACAP2 (109556388): arf-GAP with coiled-coil, ANK repeat and PH domain-containing protein 2 isoform X1 [K12489]
* ACAP3 (109570584): arf-GAP with coiled-coil, ANK repeat and PH domain-containing protein 3 [K12489]
* ACAP1 (109573239): arf-GAP with coiled-coil, ANK repeat and PH domain-containing protein 1 [K12489]
* ARAP3 (109561086): LOW QUALITY PROTEIN: arf-GAP with Rho-GAP domain, ANK repeat and PH domain-containing protein 3 [K12490]
* AGAP1 (109556931): Arf-GAP with GTPase, ANK repeat and PH domain-containing protein 1/3/4/5/6/9/11 [K12491]
* AGAP3 (109558038): Arf-GAP with GTPase, ANK repeat and PH domain-containing protein 1/3/4/5/6/9/11 [K12491]
* ARFGAP1 (109567256): ADP-ribosylation factor GTPase-activating protein 1 [K12492]
* ARFGAP3 (109558637): ADP-ribosylation factor GTPase-activating protein 2/3 [K12493]
* ARFGAP2 (109569456): ADP-ribosylation factor GTPase-activating protein 2/3 [K12493]
* PSD (109553031): PH and SEC7 domain-containing protein [K12494]
* PSD3 (109553425): PH and SEC7 domain-containing protein [K12494]
* PSD2 (109562088): PH and SEC7 domain-containing protein [K12494]
* PSD4 (109566137): PH and SEC7 domain-containing protein [K12494]
* IQSEC2 (109555326): IQ motif and SEC7 domain-containing protein [K12495]
* IQSEC1 (109576175): IQ motif and SEC7 domain-containing protein [K12495]
* BIN1 (109565337): amphiphysin [K12562]
* CAV2 (109557415): caveolin-2 [K12958]
* CAV3 (109576337): caveolin-3 [K12959]
* NEDD4L (109577739): E3 ubiquitin-protein ligase NEDD4-like isoform X1 [K13305; EC 2.3.2.26]
* 109569920: folate receptor alpha isoform X1 [K13649]
* 109569935: folate receptor beta-like isoform X1 [K13649]
* PIP5KL1 (109565653): LOW QUALITY PROTEIN: phosphatidylinositol 4-phosphate 5-kinase-like protein 1 [K13712; EC 2.7.1.68]
* CHMP7 (109563122): charged multivesicular body protein 7 [K15053]
* ACTR2 (109566217): actin-related protein 2 [K17260]
* AGAP2 (109559307): Arf-GAP with GTPase, ANK repeat and PH domain-containing protein 2 [K17848]
* SNX2 (109561859): sorting nexin-2 [K17917]
* SNX1 (109565049): sorting nexin-1 [K17917]
* SNX12 (109555301): sorting nexin-12 [K17918]
* SNX3 (109563849): sorting nexin-3 [K17918]
* SNX4 (109556007): sorting nexin-4 [K17919]
* SNX5 (109568023): sorting nexin-5 [K17920]
* SNX6 (109575536): sorting nexin-6 isoform X1 [K17920]
* ARAP1 (109569709): Arf-GAP with Rho-GAP domain, ANK repeat and PH domain-containing protein 1 [K18439]
* CYTH4 (109559535): cytohesin [K18441]
* CYTH2 (109572844): cytohesin [K18441]
* CYTH1 (109573935): cytohesin [K18441]
* CYTH3 (109578191): cytohesin [K18441]
* GBF1 (109579000): Golgi-specific brefeldin A-resistance guanine nucleotide exchange factor 1 [K18443]
* WASHC1 (109559762): WASH complex subunit 1 [K18461]
* WASHC2A (109553792): WASH complex subunit 2 [K18462]
* WASHC3 (109559444): WASH complex subunit 3 [K18463]
* WASHC5 (109568431): WASH complex subunit 5 [K18464]
* WASHC4 (109559468): WASH complex subunit 4 [K18465]
* 109575161: WASH complex subunit 4 [K18465]
* VPS26A (109553780): vacuolar protein sorting-associated protein 26A/B [K18466]
* VPS26B (109569504): vacuolar protein sorting-associated protein 26A/B [K18466]
* VPS29 (109571366): vacuolar protein sorting-associated protein 29 [K18467]
* VPS35 (109572564): vacuolar protein sorting-associated protein 35 [K18468]
* ACTR3B (109557815): actin-related protein 3B isoform X1 [K18584]
* ACTR3 (109568436): actin-related protein 3 [K18584]
* PRKCZ (109570580): protein kinase C zeta type [K18952; EC 2.7.11.13]
* SPART (109566780): spartin [K19366]
* SPG21 (109564680): maspardin [K19367]
* ZFYVE27 (109553073): protrudin [K19368]
* WIPF3 (109557484): WAS/WASL-interacting protein [K19475]
* WIPF1 (109566302): WAS/WASL-interacting protein [K19475]
* WIPF2 (109573921): WAS/WASL-interacting protein [K19475]
* IST1 (109572295): vacuolar protein sorting-associated protein IST1 [K19476]
* SH3GLB2 (109566531): endophilin-B2 [K21269]
* CBLB (109568926): E3 ubiquitin-protein ligase CBL-B isoform X1 [K22517; EC 2.3.2.27]
* CBLC (109572739): E3 ubiquitin-protein ligase CBL-C [K22518; EC 2.3.2.27]
* 109560938: dynamin-2-like [K23484; EC 3.6.5.5]
* DNM2 (109561599): dynamin-2 [K23484; EC 3.6.5.5]
* SMAD3 (109564704): mothers against decapentaplegic homolog 3 [K23605]
* WASL (109557585): neural Wiskott-Aldrich syndrome protein [K23612]
* CHMP4C (109568621): charged multivesicular body protein 4c [K24782]
